Agmatine biosynthesis in Deinococcus hopiensis KR-140

Class: Amine and polyamine biosynthesis. Proteins placed by automatic annotation (unreviewed entries).

Sub-pathway: agmatine from L-arginine
Step 1 of 1: arginine decarboxylase (EC 4.1.1.19). Genes: speA (SAMN00790413_00801, A0A1W1VB22)
  L-arginine + H(+) = agmatine + CO2 [RHEA:17641]
